# Virion - Human immunodeficiency virus - Molothrus aeneus (bronzed cowbird)
KEGG pathway maen03260
Organism: Molothrus aeneus (bronzed cowbird) (Eukaryotes > Animals > Birds > Passeriformes)
Derived from the reference map by orthology, which does not show that the pathway is active here.
Only part of this genome's gene assignments is listed here.
Class: Genetic Information Processing > Information processing in viruses

Genes
  136571444: C-C chemokine receptor type 5 [K04180]
  CXCR4 (136558818): C-X-C chemokine receptor type 4 [K04189]
  CD4 (136569420): T-cell surface glycoprotein CD4 [K06454]
